Pathway: Valine, leucine and isoleucine degradation - Levilactobacillus koreensis
KEGG pathway lko00280
Organism: Levilactobacillus koreensis (Prokaryotes > Bacteria > Bacilli > Levilactobacillus)
Projected from a reference pathway through KEGG orthologs, so not all of it need apply to this organism.
Class: Metabolism > Amino acid metabolism

Reactions
  Enzyme N6-(dihydrolipoyl)lysine => Enzyme N6-(lipoyl)lysine. Enzyme N6-(dihydrolipoyl)lysine + NAD+ <=> Enzyme N6-(lipoyl)lysine + NADH + H+ (R07618, EC 1.8.1.4). Catalysed by dihydrolipoyl dehydrogenase: ABN16_11540.
  (2S,3S)-3-Hydroxy-2-methylbutanoyl-CoA <=> 2-Methylacetoacetyl-CoA. (2S,3S)-3-Hydroxy-2-methylbutanoyl-CoA + NAD+ <=> 2-Methylacetoacetyl-CoA + NADH + H+ (R04203, EC 1.1.1.35). Catalysed by 3-hydroxyacyl-CoA dehydrogenase: ABN16_01830.
  Acetyl-CoA <=> Acetoacetyl-CoA. 2 Acetyl-CoA <=> CoA + Acetoacetyl-CoA (R00238, EC 2.3.1.9). Catalysed by acetyl-CoA C-acetyltransferase: ABN16_05920.
  Acetyl-CoA + Acetoacetyl-CoA => (S)-3-Hydroxy-3-methylglutaryl-CoA. (S)-3-Hydroxy-3-methylglutaryl-CoA + CoA <=> Acetyl-CoA + H2O + Acetoacetyl-CoA (R01978, EC 2.3.3.10). Catalysed by hydroxymethylglutaryl-CoA synthase: ABN16_11800.
  (S)-3-Hydroxyisobutyrate <=> (S)-Methylmalonate semialdehyde. (S)-3-Hydroxyisobutyrate + NAD+ <=> (S)-Methylmalonate semialdehyde + NADH + H+ (R05066, EC 1.1.1.31). Catalysed by 3-hydroxyisobutyrate dehydrogenase: ABN16_09120.

Compounds on the reference map, across all species
Acetyl-CoA; Thiamin diphosphate; Succinyl-CoA; Propanoyl-CoA; L-Leucine; 3-Methyl-2-oxobutanoic acid; Acetoacetate; L-Valine; 4-Methyl-2-oxopentanoate; Acetoacetyl-CoA; 2-Methyl-3-oxopropanoate; (S)-3-Hydroxy-3-methylglutaryl-CoA; L-Isoleucine; 2-Methylpropanoyl-CoA; (S)-3-Methyl-2-oxopentanoic acid; (S)-Methylmalonyl-CoA; (R)-3-Amino-2-methylpropanoate; (R)-Methylmalonyl-CoA; Methylmalonate; 3-Methylbutanoyl-CoA; 3-Methylcrotonyl-CoA; 3-Methylglutaconyl-CoA; L-3-Aminoisobutanoate; 2-Methylacetoacetyl-CoA; 2-Methylbut-2-enoyl-CoA; 2-Methylprop-2-enoyl-CoA; (2S,3S)-3-Hydroxy-2-methylbutanoyl-CoA; Branched chain fatty acid; 3-Hydroxyisovaleryl-CoA; (S)-3-Hydroxyisobutyryl-CoA; (S)-3-Hydroxyisobutyrate; (S)-Methylmalonate semialdehyde; Enzyme N6-(lipoyl)lysine; Enzyme N6-(dihydrolipoyl)lysine; 3-Methyl-1-hydroxybutyl-ThPP; [Dihydrolipoyllysine-residue (2-methylpropanoyl)transferase] S-(3-methylbutanoyl)dihydrolipoyllysine; 2-Methyl-1-hydroxypropyl-ThPP; [Dihydrolipoyllysine-residue (2-methylpropanoyl)transferase] S-(2-methylpropanoyl)dihydrolipoyllysine; 2-Methyl-1-hydroxybutyl-ThPP; [Dihydrolipoyllysine-residue (2-methylpropanoyl)transferase] S-(2-methylbutanoyl)dihydrolipoyllysine; (S)-2-Methylbutanoyl-CoA; 3-Hydroxyisovalerate

Related pathways
  Citrate cycle (TCA cycle); Pyrimidine metabolism; Valine, leucine and isoleucine biosynthesis; Propanoate metabolism; Terpenoid backbone biosynthesis
